Exopolysaccharide biosynthesis - Magnetovirga frankeli
KEGG pathway mfra00543
Organism: Magnetovirga frankeli (Prokaryotes > Bacteria > other Gammaproteobacteria > Magnetovirga)
Genes are placed on KEGG's reference pathway by orthology. The organism may not use every step.
Only part of this genome's gene assignments is listed here.
Class: Metabolism > Glycan biosynthesis and metabolism

Extracellular polysaccharides or exopolysaccharides (EPS) are diverse macromolecules synthesized by microorganisms and secreted into the surrounding environment. Major parts of biofilms for bacterial communities are formed by exopolysaccharides, such as colonic acid, alginate, Psl polysaccharide, poly-N-acetyl-glucosamine and vibrio polysaccharide. Other examples of EPSs include amylovoran and stewartan in plant-pathogenic bacteria, as well as industrially used xanthan.

Genes:
  cysE (D5125_05225): serine O-acetyltransferase [K00640; EC 2.3.1.30]
